Membrane Lipid Metabolism in Paenibacillus ginsengihumi DSM 21568
Subsystem of EMBL GEMs Paenibacillus ginsengihumi DSM 21568, a genome-scale metabolic model of Paenibacillus ginsengihumi DSM 21568. It holds 29 reactions and 15 genes.
The model file names no subsystems; reactions are grouped by the subsystem or pathway that their identifiers have in BiGG, VMH, KEGG or MetaCyc, so a group may be only a fragment of its pathway.

1. Acetyl-CoA C-acetyltransferase, EC 2.3.1.9
   2 Acetyl-CoA <-> Acetoacetyl-CoA + CoA  (cytosol)
   Genes: WP_019536158.1

2. 3-hydroxyacyl-CoA dehydrogenase (acetoacetyl-CoA), EC 1.1.1.35
   Acetoacetyl-CoA + H+ + NADH <-> (S)-3-Hydroxybutanoyl-CoA + NAD+  (cytosol)
   Genes: WP_019533122.1

3. 3-hydroxyacyl-CoA dehydrogenase (acetoacetyl-CoA), EC 1.1.1.35
   (S)-3-Hydroxybutanoyl-CoA + NAD+ -> Acetoacetyl-CoA + H+ + NADH  (cytosol)
   Genes: WP_019533855.1

4. Acetyl-CoA C-acyltransferase (butanoyl-CoA) (r), EC 2.3.1.9
   Acetyl-CoA + Butanoyl-CoA <-> 3-Oxohexanoyl-CoA + CoA  (cytosol)
   Genes: WP_019536158.1

5. 3-hydroxyacyl-CoA dehydrogenase (3-oxohexanoyl-CoA), EC 1.1.1.35
   3-Oxohexanoyl-CoA + H+ + NADH <-> (S)-3-Hydroxyhexanoyl-CoA + NAD+  (cytosol)
   Genes: WP_019533122.1

6. 3-hydroxyacyl-CoA dehydrogenase (3-oxohexanoyl-CoA), EC 1.1.1.35
   (S)-3-Hydroxyhexanoyl-CoA + NAD+ -> 3-Oxohexanoyl-CoA + H+ + NADH  (cytosol)
   Genes: WP_019533855.1

7. Acetyl-CoA carboxylase, EC 6.4.1.2
   Acetyl-CoA + ATP + Bicarbonate -> ADP + H+ + Malonyl-CoA + Phosphate  (cytosol)
   Genes: WP_019532742.1 and WP_019532743.1 and WP_019534027.1 and WP_019536043.1 and WP_083935541.1

8. Malonyl-CoA-ACP transacylase, EC 2.3.1.86
   Acyl carrier protein + Malonyl-CoA <-> CoA + Malonyl-[acyl-carrier protein]  (cytosol)
   Genes: WP_019533693.1

9. Beta-ketoacyl-ACP synthase, EC 2.3.1.86
   Acetyl-ACP + H+ + Malonyl-[acyl-carrier protein] -> Acyl carrier protein + Acetoacetyl-ACP + CO2  (cytosol)
   Genes: WP_026326402.1 or WP_026326403.1 or (WP_026326402.1 and WP_026326403.1)

10. Acetyl-CoA ACP transacylase, EC 2.3.1.86
   Acyl carrier protein + Acetyl-CoA <-> Acetyl-ACP + CoA  (cytosol)
   Genes: WP_019537223.1 or WP_026326402.1 or WP_026326403.1 or (WP_019533695.1 and WP_019537223.1)

11. Beta-ketoacyl-ACP synthase (2), EC 2.3.1.180
   Acetyl-CoA + H+ + Malonyl-[acyl-carrier protein] -> Acetoacetyl-ACP + CO2 + CoA  (cytosol)
   Genes: WP_019537223.1 or WP_026326402.1 or WP_026326403.1 or (WP_026326402.1 and WP_026326403.1)

12. 3-hydroxy-myristoyl-ACP synthesis
   Dodecanoyl-ACP (n-C12:0ACP) + 2 H+ + Malonyl-[acyl-carrier protein] + NADPH -> (R)-3-Hydroxytetradecanoyl-[acyl-carrier protein] + Acyl carrier protein + CO2 + NADP+  (cytosol)
   Genes: (WP_019533694.1 and WP_026326402.1 and WP_026326403.1) or (WP_019535012.1 and WP_026326402.1 and WP_026326403.1)

13. Malonyl-ACP decarboxylase, EC 4.1.1.87
   H+ + Malonyl-[acyl-carrier protein] -> Acetyl-ACP + CO2  (cytosol)
   Genes: WP_026326402.1 or WP_026326403.1

14. Acyl-CoA dehydrogenase (tetradecanoyl-CoA), EC 1.3.99.3
   FAD + Tetradecanoyl-CoA (n-C14:0CoA) <-> FADH2 + Trans-Tetradec-2-enoyl-CoA  (cytosol)

15. 3-hydroxyacyl-CoA dehydratase (3-hydroxytetradecanoyl-CoA), EC 4.2.1.74
   (S)-3-Hydroxytetradecanoyl-CoA <-> H2O + Trans-Tetradec-2-enoyl-CoA  (cytosol)

16. 3-cis-2-trans-enoyl-CoA isomerase, EC 5.3.3.8
   Hexadecenoyl-CoA (n-C16:1CoA) <-> Trans-Hexadec-2-enoyl-CoA  (cytosol)
   Genes: WP_019533855.1

17. 3-cis-2-trans-enoyl-CoA isomerase, EC 5.3.3.8
   Octadecenoyl-CoA (n-C18:1CoA) <-> Trans-Octadec-2-enoyl-CoA  (cytosol)
   Genes: WP_019533855.1

18. 3-hydroxyacyl-CoA dehydrogenase (3-oxooctanoyl-CoA), EC 1.1.1.35
   3-Oxooctanoyl-CoA + H+ + NADH <-> (S)-3-Hydroxyoctanoyl-CoA + NAD+  (cytosol)
   Genes: WP_019533122.1

19. 3-hydroxyacyl-CoA dehydrogenase (3-oxooctanoyl-CoA), EC 1.1.1.35
   (S)-3-Hydroxyoctanoyl-CoA + NAD+ -> 3-Oxooctanoyl-CoA + H+ + NADH  (cytosol)
   Genes: WP_019533855.1

20. 3-hydroxyacyl-CoA dehydrogenase (3-oxodecanoyl-CoA), EC 1.1.1.35
   3-Oxodecanoyl-CoA + H+ + NADH <-> (S)-3-Hydroxydecanoyl-CoA + NAD+  (cytosol)
   Genes: WP_019533122.1

21. 3-hydroxyacyl-CoA dehydrogenase (3-oxodecanoyl-CoA), EC 1.1.1.35
   (S)-3-Hydroxydecanoyl-CoA + NAD+ -> 3-Oxodecanoyl-CoA + H+ + NADH  (cytosol)
   Genes: WP_019533855.1

22. 3-hydroxyacyl-CoA dehydrogenase (3-oxododecanoyl-CoA), EC 1.1.1.35
   3-Oxododecanoyl-CoA + H+ + NADH <-> (S)-3-Hydroxydodecanoyl-CoA + NAD+  (cytosol)
   Genes: WP_019533122.1

23. 3-hydroxyacyl-CoA dehydrogenase (3-oxododecanoyl-CoA), EC 1.1.1.35
   (S)-3-Hydroxydodecanoyl-CoA + NAD+ -> 3-Oxododecanoyl-CoA + H+ + NADH  (cytosol)
   Genes: WP_019533855.1

24. 3-hydroxyacyl-CoA dehydrogenase (3-oxotetradecanoyl-CoA), EC 1.1.1.35
   3-Oxotetradecanoyl-CoA + H+ + NADH <-> (S)-3-Hydroxytetradecanoyl-CoA + NAD+  (cytosol)
   Genes: WP_019533122.1

25. 3-hydroxyacyl-CoA dehydrogenase (3-oxotetradecanoyl-CoA), EC 1.1.1.35
   (S)-3-Hydroxytetradecanoyl-CoA + NAD+ -> 3-Oxotetradecanoyl-CoA + H+ + NADH  (cytosol)
   Genes: WP_019533855.1

26. 3-hydroxyacyl-CoA dehydrogenase (3-oxohexadecanoyl-CoA), EC 1.1.1.35
   3-Oxohexadecanoyl-CoA + H+ + NADH <-> (S)-3-Hydroxyhexadecanoyl-CoA + NAD+  (cytosol)
   Genes: WP_019533122.1

27. 3-hydroxyacyl-CoA dehydrogenase (3-oxohexadecanoyl-CoA), EC 1.1.1.35
   (S)-3-Hydroxyhexadecanoyl-CoA + NAD+ -> 3-Oxohexadecanoyl-CoA + H+ + NADH  (cytosol)
   Genes: WP_019533855.1

28. 3-hydroxyacyl-CoA dehydrogenase (3-oxooctadecanoyl-CoA), peroxisomal, EC 1.1.1.35
   3-Oxooctadecanoyl-CoA + H+ + NADH <-> (S)-3-Hydroxyoctadecanoyl-CoA + NAD+  (cytosol)
   Genes: WP_019533122.1

29. 3-hydroxyacyl-CoA dehydrogenase (3-oxooctadecanoyl-CoA), EC 1.1.1.35
   (S)-3-Hydroxyoctadecanoyl-CoA + NAD+ -> 3-Oxooctadecanoyl-CoA + H+ + NADH  (cytosol)
   Genes: WP_019533855.1

Genes: WP_019536158.1, WP_019532742.1, WP_019532743.1, WP_019534027.1, WP_019536043.1, WP_083935541.1, WP_019537223.1, WP_026326402.1, WP_026326403.1, WP_019533695.1, WP_019533855.1, WP_019533122.1, WP_019533694.1, WP_019535012.1, WP_019533693.1